One subsystem of AGORA2 Pseudomonas psychrophila RGCB 166, a genome-scale metabolic model of Pseudomonas psychrophila RGCB 166, version 2.01: 8 reactions and 11 genes.
Reactions are grouped by the subsystem they have in other AGORA2 strains.

reaction | equation | compartment | EC | gene rule | PMID
(5-Glutamyl)-peptide:amino-acid 5-glutamyltransferase | L-3-Cyanoalanine + L-glutamate + H+ <=> gamma-Glutamyl-beta-cyanoalanine + H2O | cytoplasm | 2.3.2.2 | TU76_RS16095 or TU76_RS22070 | -
(5-Glutamyl)-peptide:amino-acid 5-glutamyltransferase | L-3-Cyanoalanine + L-glutamate + 2 H+ => gamma-Glutamyl-3-aminopropiononitrile + CO2 + H2O | cytoplasm | 2.3.2.2 | TU76_RS16095 or TU76_RS22070 | -
Alanyl Aminopeptidase (Cys-Gly) | L-cysteinylglycine + H2O => L-cysteine + Glycine | cytoplasm | 3.4.11.1, 3.4.11.2, 3.4.11.23, 3.4.13.-, 3.4.13.18 | TU76_RS00825 or TU76_RS07580 or TU76_RS07155 or TU76_RS08730 or TU76_RS10790 or TU76_RS10790 | -
Gamma-Glutamylcysteine Synthetase | ATP + L-cysteine + L-glutamate => ADP + gamma-L-Glutamyl-L-cysteine + H+ + phosphate | cytoplasm | 6.3.2.2 | TU76_RS23645 | -
Glutathione Synthetase | ATP + gamma-L-Glutamyl-L-cysteine + Glycine => ADP + Reduced glutathione + H+ + phosphate | cytoplasm | 6.3.2.3 | TU76_RS21835 | -
Glutathione Peroxidase | 2 Reduced glutathione + Hydrogen peroxide => Oxidized glutathione + 2 H2O | cytoplasm | 1.11.1.9 | TU76_RS02680 | -
glutathione disulfide reductase | 2 Reduced glutathione + NADP+ <=> Oxidized glutathione + H+ + NADPH | cytoplasm | 1.8.1.7 | TU76_RS16405 | -
Gamma-glutamyltransferase | L-cysteinylglycine + L-glutamate => Reduced glutathione + H2O | cytoplasm | 2.3.2.2 | TU76_RS16095 or TU76_RS22070 | -

Genes: TU76_RS16095, TU76_RS22070, TU76_RS00825, TU76_RS07580, TU76_RS07155, TU76_RS08730, TU76_RS10790, TU76_RS23645, TU76_RS02680, TU76_RS16405, TU76_RS21835

Subsystem: Glutathione metabolism